# Coenzyme metabolism > tetrapyrrole biosynthesis

Organism: Manihot esculenta
Source: MapMan bin assignment (MapMan store resource 540)

Coenzyme metabolism > tetrapyrrole biosynthesis > 5-aminolevulinic acid formation (7):
- LOC110615224 (glutamyl-tRNA reductase 1, chloroplastic)
- LOC110603912 (glutamyl-tRNA reductase-binding protein, chloroplastic)
- LOC110624253 (glutamyl-tRNA reductase 2, chloroplastic)
- LOC110609231 (glutamate--tRNA ligase, chloroplastic/mitochondrial)
- LOC110631338 (glutamate-1-semialdehyde 2,1-aminomutase, chloroplastic)
- LOC110626358 (protein FLUORESCENT IN BLUE LIGHT, chloroplastic)
- LOC110617744 (glutamate-1-semialdehyde 2,1-aminomutase 2, chloroplastic)

Coenzyme metabolism > tetrapyrrole biosynthesis > uroporphyrinogen III formation (5):
- LOC110605855 (uroporphyrinogen-III synthase, chloroplastic)
- manes.18g078500
- LOC110614517 (uroporphyrinogen-III synthase, chloroplastic)
- LOC110608976 (delta-aminolevulinic acid dehydratase 1, chloroplastic)
- LOC110627009 (porphobilinogen deaminase, chloroplastic)

Coenzyme metabolism > tetrapyrrole biosynthesis > siroheme biosynthesis (3):
- LOC110605517 (sirohydrochlorin ferrochelatase, chloroplastic)
- LOC110619777 (S-adenosyl-L-methionine-dependent uroporphyrinogen III methyltransferase, chloroplastic)
- LOC110624361 (S-adenosyl-L-methionine-dependent uroporphyrinogen III methyltransferase, chloroplastic)

Coenzyme metabolism > tetrapyrrole biosynthesis > protoporphyrin IX formation (6):
LOC110604215 LOC110611944 LOC110615795 LOC110617679 LOC110619094 LOC110625180

Coenzyme metabolism > tetrapyrrole biosynthesis > heme biosynthesis and modification (7):
manes.08g144700, LOC110611834, LOC110606311, LOC110610189, LOC110622297, LOC110599679, manes.13g088700

Identifier: 7.12
Parent bin: Coenzyme metabolism
Child terms with annotated genes: Coenzyme metabolism > tetrapyrrole biosynthesis > 5-aminolevulinic acid formation (7); Coenzyme metabolism > tetrapyrrole biosynthesis > uroporphyrinogen III formation (5); Coenzyme metabolism > tetrapyrrole biosynthesis > siroheme biosynthesis (3); Coenzyme metabolism > tetrapyrrole biosynthesis > protoporphyrin IX formation (6); Coenzyme metabolism > tetrapyrrole biosynthesis > heme biosynthesis and modification (7)
